Oxidative phosphorylation - Pseudomonas rhodesiae
KEGG pathway prx00190
Organism: Pseudomonas rhodesiae (Prokaryotes > Bacteria > other Gammaproteobacteria > Pseudomonas)
Derived from the reference map by orthology, which does not show that the pathway is active here.
Class: Metabolism > Energy metabolism

## Reactions
Succinate + Quinone => Fumarate + Hydroquinone. Quinone + Succinate <=> Hydroquinone + Fumarate (R02164, EC 1.3.5.1). Catalysed by succinate dehydrogenase flavoprotein subunit: HRH33_09870; succinate dehydrogenase iron-sulfur subunit: HRH33_09875; succinate dehydrogenase cytochrome b subunit: sdhC (HRH33_09860); succinate dehydrogenase membrane anchor subunit: sdhD (HRH33_09865).
Ubiquinone + NADH + H+ => Ubiquinol + NAD+. Ubiquinone + NADH + H+ + 4 H+ <=> Ubiquinol + NAD+ + 4 H+ (R11945, EC 7.1.1.2). Catalysed by NADH-quinone oxidoreductase subunit A: HRH33_16735; NADH-quinone oxidoreductase subunit B: HRH33_16740; NADH-quinone oxidoreductase subunit E: nuoE (HRH33_16750); NADH-quinone oxidoreductase subunit F: nuoF (HRH33_16755); NADH-quinone oxidoreductase subunit G: nuoG (HRH33_16760); NADH-quinone oxidoreductase subunit H: nuoH (HRH33_16765); NADH-quinone oxidoreductase subunit I: nuoI (HRH33_16770); NADH-quinone oxidoreductase subunit J: nuoJ (HRH33_16775); NADH-quinone oxidoreductase subunit K: nuoK (HRH33_16780); NADH-quinone oxidoreductase subunit L: nuoL (HRH33_16785); NADH-quinone oxidoreductase subunit M: nuoM (HRH33_16790); NADH-quinone oxidoreductase subunit N: nuoN (HRH33_16795); NADH-quinone oxidoreductase subunit C/D: nuoC (HRH33_16745).

## Other genes on the map
HRH33_04800: NAD(P)/FAD-dependent oxidoreductase [K03885; EC 1.6.5.9]
petA (HRH33_05095): ubiquinol-cytochrome c reductase iron-sulfur subunit [K00411; EC 7.1.1.8]
HRH33_05100: cytochrome bc complex cytochrome b subunit [K00412]
HRH33_05105: cytochrome c1 [K00413]
HRH33_22365: protoheme IX farnesyltransferase [K02257; EC 2.5.1.141]
HRH33_01225: protoheme IX farnesyltransferase [K02257; EC 2.5.1.141]
cyoD (HRH33_22370): cytochrome o ubiquinol oxidase subunit IV [K02300]
HRH33_01200: cytochrome c oxidase subunit 3 [K02276; EC 7.1.1.9]
ctaD (HRH33_01190): cytochrome c oxidase subunit I [K02274; EC 7.1.1.9]
coxB (HRH33_01185): cytochrome c oxidase subunit II [K02275; EC 7.1.1.9]
HRH33_01195: cytochrome c oxidase assembly protein [K02258]
HRH33_01220: COX15/CtaA family protein [K02259; EC 1.17.99.9]
ccoN (HRH33_19835): cytochrome-c oxidase, cbb3-type subunit I [K00404; EC 7.1.1.9]
ccoN (HRH33_19855): cytochrome-c oxidase, cbb3-type subunit I [K00404; EC 7.1.1.9]
ccoO (HRH33_19840): cytochrome-c oxidase, cbb3-type subunit II [K00405]
ccoO (HRH33_19860): cytochrome-c oxidase, cbb3-type subunit II [K00405]
HRH33_19845: cbb3-type cytochrome c oxidase subunit 3 [K00407]
HRH33_19865: CcoQ/FixQ family Cbb3-type cytochrome c oxidase assembly chaperone [K00407]
ccoP (HRH33_19850): cytochrome-c oxidase, cbb3-type subunit III [K00406]
ccoP (HRH33_19870): cytochrome-c oxidase, cbb3-type subunit III [K00406]
HRH33_22375: cytochrome o ubiquinol oxidase subunit III [K02299]
cyoB (HRH33_22380): cytochrome o ubiquinol oxidase subunit I [K02298; EC 7.1.1.3]
cyoA (HRH33_22385): ubiquinol oxidase subunit II [K02297; EC 7.1.1.3]
HRH33_23305: cytochrome ubiquinol oxidase subunit I [K00425; EC 7.1.1.7]
cydB (HRH33_23300): cytochrome d ubiquinol oxidase subunit II [K00426; EC 7.1.1.7]
HRH33_08215: cache domain-containing protein [K08738]
HRH33_16050: c-type cytochrome [K08738]
HRH33_22305: cytochrome c family protein [K08738]
atpA (HRH33_00815): F0F1 ATP synthase subunit alpha [K02111; EC 7.1.2.2, 7.2.2.1]
atpD (HRH33_00805): F0F1 ATP synthase subunit beta [K02112; EC 7.1.2.2, 7.2.2.1]
atpG (HRH33_00810): F0F1 ATP synthase subunit gamma [K02115]
HRH33_00820: F0F1 ATP synthase subunit delta [K02113]
HRH33_00800: F0F1 ATP synthase subunit epsilon [K02114]
atpB (HRH33_00835): F0F1 ATP synthase subunit A [K02108]
HRH33_00825: F0F1 ATP synthase subunit B [K02109]
atpE (HRH33_00830): F0F1 ATP synthase subunit C [K02110]
ppa (HRH33_23785): inorganic diphosphatase [K01507; EC 3.6.1.1]
ppk1 (HRH33_26075): polyphosphate kinase 1 [K00937; EC 2.7.4.1]

## Modules complete in this genome
Cytochrome c oxidase, cbb3-type (M00156)
NADH:quinone oxidoreductase, prokaryotes (M00144)
Succinate dehydrogenase, prokaryotes (M00149)
Cytochrome bc1 complex respiratory unit (M00151)
Cytochrome c oxidase, prokaryotes (M00155)
Cytochrome o ubiquinol oxidase (M00417)
F-type ATPase, prokaryotes and chloroplasts (M00157)
